# Thiamine metabolism - Planctellipticum variicoloris
KEGG pathway pvar00730
Organism: Planctellipticum variicoloris (Prokaryotes > Bacteria > Planctomycetota > Planctellipticum)
Genes are placed on KEGG's reference pathway by orthology. The organism may not use every step.
Class: Metabolism > Metabolism of cofactors and vitamins

Thiamine biosynthesis, prokaryotes, AIR (+ DXP/glycine) => TMP/TPP (module M00895, partly present)
(1) Sulfur-carrier protein => Adenylyl-[sulfur-carrier protein]. Sulfur-carrier protein + ATP <=> Adenylyl-[sulfur-carrier protein] + Diphosphate (R07459, EC 2.7.7.73). Catalysed by sulfur carrier protein ThiS adenylyltransferase: SH412_004671.
(2) Adenylyl-[sulfur-carrier protein] => Thiocarboxy-[sulfur-carrier protein]. Reaction R07461. No gene is listed for this step.
(3) New starting compound: Glycine => Iminoglycine. Glycine + Oxygen <=> Iminoglycine + Hydrogen peroxide (R07463, EC 1.4.3.19). Catalysed by glycine oxidase: thiO (SH412_002784).
(4) 1-Deoxy-D-xylulose 5-phosphate + Iminoglycine + Thiocarboxy-[sulfur-carrier protein] => 2-[(2R,5Z)-2-Carboxy-4-methylthiazol-5(2H)-ylidene]ethyl phosphate. 1-Deoxy-D-xylulose 5-phosphate + Iminoglycine + Thiocarboxy-[sulfur-carrier protein] <=> 2-[(2R,5Z)-2-Carboxy-4-methylthiazol-5(2H)-ylidene]ethyl phosphate + Sulfur-carrier protein + 2 H2O (R10247, EC 2.8.1.10). Catalysed by thiazole synthase: SH412_003836.
(5) 2-[(2R,5Z)-2-Carboxy-4-methylthiazol-5(2H)-ylidene]ethyl phosphate => 2-(2-Carboxy-4-methylthiazol-5-yl)ethyl phosphate. Reaction R09977. No gene is listed for this step.
(6) New starting compound: Aminoimidazole ribotide => 4-Amino-2-methyl-5-(phosphooxymethyl)pyrimidine. Aminoimidazole ribotide + S-Adenosyl-L-methionine <=> 4-Amino-2-methyl-5-(phosphooxymethyl)pyrimidine + 5'-Deoxyadenosine + L-Methionine + Formate + CO (R03472, EC 4.1.99.17). Catalysed by phosphomethylpyrimidine synthase: thiC (SH412_005118).
(7) 4-Amino-2-methyl-5-(phosphooxymethyl)pyrimidine => 4-Amino-5-hydroxymethyl-2-methylpyrimidine diphosphate. Reaction R04509. No gene is listed for this step.
(8) 4-Amino-5-hydroxymethyl-2-methylpyrimidine diphosphate + 2-(2-Carboxy-4-methylthiazol-5-yl)ethyl phosphate => Thiamin monophosphate. 4-Amino-5-hydroxymethyl-2-methylpyrimidine diphosphate + 2-(2-Carboxy-4-methylthiazol-5-yl)ethyl phosphate <=> Thiamin monophosphate + Diphosphate + CO2 (R10712, EC 2.5.1.3). Catalysed by thiamine-phosphate pyrophosphorylase: SH412_003964.
(9) Thiamin monophosphate => Thiamin diphosphate. ATP + Thiamin monophosphate <=> ADP + Thiamin diphosphate (R00617, EC 2.7.4.16). Catalysed by thiamine-monophosphate kinase: SH412_001208.

Further reactions
  Thiamin monophosphate => Thiamine. Thiamin monophosphate + H2O <=> Thiamine + Orthophosphate (R02135, EC 3.1.3.100). Catalysed by ribosome biogenesis GTPase / thiamine phosphate phosphatase: rsgA (SH412_000226).
  4-Amino-5-hydroxymethyl-2-methylpyrimidine diphosphate + 4-Methyl-5-(2-phosphooxyethyl)thiazole => Thiamin monophosphate. 4-Amino-5-hydroxymethyl-2-methylpyrimidine diphosphate + 4-Methyl-5-(2-phosphooxyethyl)thiazole <=> Diphosphate + Thiamin monophosphate (R03223, EC 2.5.1.3). Catalysed by thiamine-phosphate pyrophosphorylase: SH412_003964.
  Thiamin diphosphate => Thiamin monophosphate. Thiamin diphosphate + H2O <=> Thiamin monophosphate + Orthophosphate (R00615, EC 3.6.1.-). Catalysed by ribosome biogenesis GTPase / thiamine phosphate phosphatase: rsgA.
  Thiamin diphosphate => Thiamin triphosphate. Thiamin diphosphate + ADP <=> Thiamin triphosphate + AMP (R11319, EC 2.7.4.3). Catalysed by adenylate kinase: SH412_000470, SH412_004241.
  D-Glyceraldehyde 3-phosphate + Pyruvate => 1-Deoxy-D-xylulose 5-phosphate. Pyruvate + D-Glyceraldehyde 3-phosphate <=> 1-Deoxy-D-xylulose 5-phosphate + CO2 (R05636, EC 2.2.1.7). Catalysed by 1-deoxy-D-xylulose-5-phosphate synthase: dxs (SH412_003327).
  [Enzyme]-cysteine + L-Cysteine => [Enzyme]-S-sulfanylcysteine. [Enzyme]-cysteine + L-Cysteine <=> [Enzyme]-S-sulfanylcysteine + L-Alanine (R07460, EC 2.8.1.7). Catalysed by cysteine desulfurase: SH412_003733, SH412_004882, SH412_005220.
